Protoporphyrin-IX biosynthesis in Nitratireductor mangrovi

Class: Porphyrin-containing compound metabolism. Proteins placed by automatic annotation (unreviewed entries).

Sub-pathway: 5-aminolevulinate from glycine
Step 1 of 1: 5-aminolevulinate synthase (EC 2.3.1.37). Genes: hemA (FQ775_16730, A0A5B8L2W3)
  succinyl-CoA + glycine + H(+) = 5-aminolevulinate + CO2 + CoA [RHEA:12921]

Sub-pathway: coproporphyrinogen-III from 5-aminolevulinate
Step 1 of 4: porphobilinogen synthase (EC 4.2.1.24). Genes: hemB (FQ775_11365, A0A5B8KZB4)
  2 5-aminolevulinate = porphobilinogen + 2 H2O + H(+) [RHEA:24064]
Step 2 of 4: hydroxymethylbilane synthase (EC 2.5.1.61). Genes: hemC (FQ775_15995, A0A5B8L168)
  4 porphobilinogen + H2O = hydroxymethylbilane + 4 NH4(+) [RHEA:13185]
Step 4 of 4: uroporphyrinogen decarboxylase (EC 4.1.1.37). Genes: hemE (FQ775_16485, A0A5B8L1Y8)
  uroporphyrinogen III + 4 H(+) = coproporphyrinogen III + 4 CO2 [RHEA:19865]

Sub-pathway: protoporphyrinogen-IX from coproporphyrinogen-III (AdoMet route)
Step 1 of 1: coproporphyrinogen dehydrogenase (EC 1.3.98.3). Genes: hemN (FQ775_05490, A0A5B8KWC4)
  coproporphyrinogen III + 2 S-adenosyl-L-methionine = protoporphyrinogen IX + 2 5'-deoxyadenosine + 2 L-methionine + 2 CO2 [RHEA:15425]

Sub-pathway: protoporphyrinogen-IX from coproporphyrinogen-III (O2 route)
Step 1 of 1: coproporphyrinogen oxidase (EC 1.3.3.3). Genes: hemF (FQ775_17765, A0A5B8L2P1)
  coproporphyrinogen III + O2 + 2 H(+) = protoporphyrinogen IX + 2 CO2 + 2 H2O [RHEA:18257]

Sub-pathway: protoporphyrin-IX from protoporphyrinogen-IX
Step 1 of 1. Genes: hemJ (FQ775_16480, A0A5B8L2B4)
  protoporphyrinogen IX + 3 A = protoporphyrin IX + 3 AH2 [RHEA:62000]
